# Multi-process regulation > ppGpp (hyperphosphorylated guanylate) signalling > ppGpp hydrolase (RSH1)

Organism: Sorghum bicolor
Source: MapMan bin assignment (PLAZA 5.0)

Genes assigned to this bin (1):
- LOC8082317 (putative GTP diphosphokinase RSH1, chloroplastic)

Identifier: 27.13.3
Parent bin: Multi-process regulation > ppGpp (hyperphosphorylated guanylate) signalling
